One subsystem of EMBL GEMs Sulfurihydrogenibium azorense Az Fu1, a genome-scale metabolic model of Sulfurihydrogenibium azorense Az Fu1: 32 reactions and 9 genes.
The model file names no subsystems; reactions are grouped by the subsystem or pathway that their identifiers have in BiGG, VMH, KEGG or MetaCyc, so a group may be only a fragment of its pathway.

1. Acetyl-CoA C-acetyltransferase, EC 2.3.1.9
   2 Acetyl-CoA <=> Acetoacetyl-CoA + CoA  (cytosol)

2. Acetyl-CoA C-acyltransferase (tetradecanoyl-CoA) (r), EC 2.3.1.9
   Acetyl-CoA + Tetradecanoyl-CoA (n-C14:0CoA) <=> 3-Oxohexadecanoyl-CoA + CoA  (cytosol)

3. 3-hydroxyacyl-CoA dehydrogenase (3-oxohexadecanoyl-CoA), EC 1.1.1.35
   3-Oxohexadecanoyl-CoA + H+ + NADH <=> (S)-3-Hydroxyhexadecanoyl-CoA + NAD+  (cytosol)

4. 3-hydroxyacyl-CoA dehydratase (3-hydroxyhexadecanoyl-CoA), EC 4.2.1.74
   (S)-3-Hydroxyhexadecanoyl-CoA <=> H2O + Trans-Hexadec-2-enoyl-CoA  (cytosol)

5. 3-cis-2-trans-enoyl-CoA isomerase, EC 5.3.3.8
   Hexadecenoyl-CoA (n-C16:1CoA) <=> Trans-Hexadec-2-enoyl-CoA  (cytosol)
   Genes: WP_083758896.1

6. 3-hydroxyacyl-CoA dehydrogenase (3-oxohexadecanoyl-CoA), EC 1.1.1.35
   (S)-3-Hydroxyhexadecanoyl-CoA + NAD+ => 3-Oxohexadecanoyl-CoA + H+ + NADH  (cytosol)
   Genes: WP_083758896.1

7. Acetyl-CoA carboxylase, EC 6.4.1.2
   Acetyl-CoA + ATP + Bicarbonate => ADP + H+ + Malonyl-CoA + Phosphate  (cytosol)
   Genes: WP_012674068.1 and WP_012674247.1 and WP_012674274.1 and WP_012674938.1

8. Malonyl-CoA-ACP transacylase, EC 2.3.1.86
   Acyl carrier protein + Malonyl-CoA <=> CoA + Malonyl-[acyl-carrier protein]  (cytosol)
   Genes: WP_012673843.1

9. Beta-ketoacyl-ACP synthase, EC 2.3.1.86
   Acetyl-ACP + H+ + Malonyl-[acyl-carrier protein] => Acyl carrier protein + Acetoacetyl-ACP + CO2  (cytosol)
   Genes: WP_012673575.1 or WP_012674758.1

10. Acetyl-CoA ACP transacylase, EC 2.3.1.86
   Acyl carrier protein + Acetyl-CoA <=> Acetyl-ACP + CoA  (cytosol)
   Genes: WP_012673575.1 or WP_012674758.1

11. Beta-ketoacyl-ACP synthase (2), EC 2.3.1.180
   Acetyl-CoA + H+ + Malonyl-[acyl-carrier protein] => Acetoacetyl-ACP + CO2 + CoA  (cytosol)
   Genes: WP_012673575.1 or WP_012674758.1

12. Malonyl-ACP decarboxylase, EC 4.1.1.87
   H+ + Malonyl-[acyl-carrier protein] => Acetyl-ACP + CO2  (cytosol)
   Genes: WP_012673575.1 or WP_012674758.1

13. Acyl-CoA dehydrogenase (tetradecanoyl-CoA), EC 1.3.99.3
   FAD + Tetradecanoyl-CoA (n-C14:0CoA) <=> FADH2 + Trans-Tetradec-2-enoyl-CoA  (cytosol)

14. 3-cis-2-trans-enoyl-CoA isomerase, EC 5.3.3.8
   Tetradecenoyl-CoA (n-C14:1CoA) <=> Trans-Tetradec-2-enoyl-CoA  (cytosol)
   Genes: WP_083758896.1

15. Acyl-CoA dehydrogenase (octadecanoyl-CoA)
   FAD + Stearoyl-CoA (n-C18:0CoA) <=> FADH2 + Trans-Octadec-2-enoyl-CoA  (cytosol)

16. 3-cis-2-trans-enoyl-CoA isomerase, EC 5.3.3.8
   Octadecenoyl-CoA (n-C18:1CoA) <=> Trans-Octadec-2-enoyl-CoA  (cytosol)
   Genes: WP_083758896.1

17. 3-hydroxyacyl-CoA dehydratase (3-hydroxybutanoyl-CoA), EC 4.2.1.55
   (S)-3-Hydroxybutanoyl-CoA <=> Crotonoyl-CoA + H2O  (cytosol)

18. 3-hydroxyacyl-CoA dehydrogenase (acetoacetyl-CoA), EC 1.1.1.35
   (S)-3-Hydroxybutanoyl-CoA + NAD+ => Acetoacetyl-CoA + H+ + NADH  (cytosol)
   Genes: WP_083758896.1

19. CDP-Diacylglycerol pyrophostatase (Ecoli)
   H2O + 0.02 CDPdiacylglycerol (E coli) => CMP + 2 H+ + 0.02 Phosphatidate (E.coli)  (cytosol)

20. CDP-Diacylglycerol synthetase (Ecoli)
   CTP + H+ + 0.02 Phosphatidate (E.coli) <=> Diphosphate + 0.02 CDPdiacylglycerol (E coli)  (cytosol)
   Genes: WP_012675095.1

21. 3-hydroxyacyl-CoA dehydrogenase (3-oxohexanoyl-CoA), EC 1.1.1.35
   3-Oxohexanoyl-CoA + H+ + NADH <=> (S)-3-Hydroxyhexanoyl-CoA + NAD+  (cytosol)

22. 3-hydroxyacyl-CoA dehydrogenase (3-oxohexanoyl-CoA), EC 1.1.1.35
   (S)-3-Hydroxyhexanoyl-CoA + NAD+ => 3-Oxohexanoyl-CoA + H+ + NADH  (cytosol)
   Genes: WP_083758896.1

23. 3-hydroxyacyl-CoA dehydrogenase (3-oxooctanoyl-CoA), EC 1.1.1.35
   3-Oxooctanoyl-CoA + H+ + NADH <=> (S)-3-Hydroxyoctanoyl-CoA + NAD+  (cytosol)

24. 3-hydroxyacyl-CoA dehydrogenase (3-oxooctanoyl-CoA), EC 1.1.1.35
   (S)-3-Hydroxyoctanoyl-CoA + NAD+ => 3-Oxooctanoyl-CoA + H+ + NADH  (cytosol)
   Genes: WP_083758896.1

25. 3-hydroxyacyl-CoA dehydrogenase (3-oxodecanoyl-CoA), EC 1.1.1.35
   3-Oxodecanoyl-CoA + H+ + NADH <=> (S)-3-Hydroxydecanoyl-CoA + NAD+  (cytosol)

26. 3-hydroxyacyl-CoA dehydrogenase (3-oxodecanoyl-CoA), EC 1.1.1.35
   (S)-3-Hydroxydecanoyl-CoA + NAD+ => 3-Oxodecanoyl-CoA + H+ + NADH  (cytosol)
   Genes: WP_083758896.1

27. 3-hydroxyacyl-CoA dehydrogenase (3-oxododecanoyl-CoA), EC 1.1.1.35
   3-Oxododecanoyl-CoA + H+ + NADH <=> (S)-3-Hydroxydodecanoyl-CoA + NAD+  (cytosol)

28. 3-hydroxyacyl-CoA dehydrogenase (3-oxododecanoyl-CoA), EC 1.1.1.35
   (S)-3-Hydroxydodecanoyl-CoA + NAD+ => 3-Oxododecanoyl-CoA + H+ + NADH  (cytosol)
   Genes: WP_083758896.1

29. 3-hydroxyacyl-CoA dehydrogenase (3-oxotetradecanoyl-CoA), EC 1.1.1.35
   3-Oxotetradecanoyl-CoA + H+ + NADH <=> (S)-3-Hydroxytetradecanoyl-CoA + NAD+  (cytosol)

30. 3-hydroxyacyl-CoA dehydrogenase (3-oxotetradecanoyl-CoA), EC 1.1.1.35
   (S)-3-Hydroxytetradecanoyl-CoA + NAD+ => 3-Oxotetradecanoyl-CoA + H+ + NADH  (cytosol)
   Genes: WP_083758896.1

31. 3-hydroxyacyl-CoA dehydrogenase (3-oxooctadecanoyl-CoA), peroxisomal, EC 1.1.1.35
   3-Oxooctadecanoyl-CoA + H+ + NADH <=> (S)-3-Hydroxyoctadecanoyl-CoA + NAD+  (cytosol)

32. 3-hydroxyacyl-CoA dehydrogenase (3-oxooctadecanoyl-CoA), EC 1.1.1.35
   (S)-3-Hydroxyoctadecanoyl-CoA + NAD+ => 3-Oxooctadecanoyl-CoA + H+ + NADH  (cytosol)
   Genes: WP_083758896.1

Genes: WP_012674068.1, WP_012674247.1, WP_012674274.1, WP_012674938.1, WP_012673575.1, WP_012674758.1, WP_083758896.1, WP_012675095.1, WP_012673843.1

Subsystem: Membrane Lipid Metabolism